Organism: Nitrosomonas oligotropha. Proteins placed by automatic annotation (unreviewed entries).

Member: glycine hydroxymethyltransferase (EC 2.1.2.1). Genes: glyA (SAMN05216333_101215, A0A1H8JJ19)
  (6R)-5,10-methylene-5,6,7,8-tetrahydrofolate + glycine + H2O = (6S)-5,6,7,8-tetrahydrofolate + L-serine [RHEA:15481]
Member: methylenetetrahydrofolate reductase (NADH) (EC 1.5.1.54); methylenetetrahydrofolate reductase [NAD(P)H] (EC 1.5.1.20). Genes: SAMN05216333_1244 (A0A1H8TDQ2)
  (6S)-5-methyl-5,6,7,8-tetrahydrofolate + NAD(+) = (6R)-5,10-methylene-5,6,7,8-tetrahydrofolate + NADH + H(+) [RHEA:19821]
Member: formate--tetrahydrofolate ligase (EC 6.3.4.3). Genes: fhs (SAMN05216333_1194, A0A1H8SIT3)
  (6S)-5,6,7,8-tetrahydrofolate + formate + ATP = (6R)-10-formyltetrahydrofolate + ADP + phosphate [RHEA:20221]
Member: methenyltetrahydrofolate cyclohydrolase (EC 3.5.4.9); methylenetetrahydrofolate dehydrogenase (NADP(+)) (EC 1.5.1.5). Genes: folD (SAMN05216333_1246, A0A1H8TEI5)
  (6R)-5,10-methenyltetrahydrofolate + H2O = (6R)-10-formyltetrahydrofolate + H(+) [RHEA:23700]
  (6R)-5,10-methylene-5,6,7,8-tetrahydrofolate + NADP(+) = (6R)-5,10-methenyltetrahydrofolate + NADPH [RHEA:22812]

Pathway: tetrahydrofolate interconversion (one-carbon metabolism) in Nitrosomonas oligotropha.
